(R)-mevalonate biosynthesis in Halobellus clavatus

Class: Metabolic intermediate biosynthesis. Proteins placed by automatic annotation (unreviewed entries).

Sub-pathway: (R)-mevalonate from acetyl-CoA
Step 3 of 3: hydroxymethylglutaryl-CoA reductase (NADPH) (EC 1.1.1.34). Genes: SAMN04487946_11325 (A0A1H3JEE1)
  (R)-mevalonate + 2 NADP(+) + CoA = (3S)-3-hydroxy-3-methylglutaryl-CoA + 2 NADPH + 2 H(+) [RHEA:15989]
